glycine cleavage

Organism: Oryza meridionalis
Source: OmeridionalisCyc enzyme list, placed on PMN pathways by enzyme name (computationally predicted pathway/genome database)

Identifier: GLYCLEAV-PWY
Synonyms: glycine cleavage system; glycine decarboxylase complex; gcv system; glycine cleavage complex
Pathway class: Glycine Degradation
Evidence in the reference record: experimental

Summary (from the reference record of this pathway):
General Background 2-oxo acid dehydrogenase complexes convert 2-oxo acids to the corresponding acyl-CoA derivatives and produce NADH and CO2 in an irreversible reaction. Five members of this family are known at present, including the pyruvate dehydrogenase complex (PDHC), the 2-oxoglutarate dehydrogenase complex (OGDHC), the branched-chain α-keto acid dehydrogenase complex (BCDHC), the glycine cleavage complex (GDHC - this pathway), and the acetoin dehydrogenase complex (ADHC). They all function at strategic points in (usually aerobic) catabolic pathways and are subject to stringent control [PMID 9655933]. With the exception of GDHC, the 2-oxo acid dehydrogenase complexes share a common structure. They consist of three main components, namely a 2-oxo acid dehydrogenase (E1), a dihydrolipoamide acyltransferase (E2), and dihydrolipoamide dehydrogenase (E3). In Gram-positive bacteria and mitochondria, the E1 component is a heterodimer composed of two subunits, while in Gram-negative bacteria it is made of a single type of subunit. In all cases described so far, many copies of each subunit assemble to form the full complex. For example, the Escherichia coli K-12 pyruvate dehydrogenase comprises 24, 24, and 12 units of the E1, E2, and E3 components, respectively. The core of the complex is made of either 24 (Gram-negative bacteria) or 60 (mitochondria) E2 units, which contain the lipoyl active site in the form of lipoyllysine, as well as binding sites for the other two subunits. E1, which contains a thiamine diphosphate cofactor, catalyzes the binding of the 2-oxo acid to the lipoyl group of E2, which then transfers an acyl group (the nature of the acyl group depends on the particular enzyme) to coenzyme A, forming an acyl-CoA. During this transfer, the lipoyl group is reduced to dihydrolipoyl. E3 then transfers the protons to NAD, forming NADH and restoring the dihydrolipoyllysine group back to lipoyllysine. Cryoelectron microscopy of PDHC from Geobacillus stearothermophilus [PMID 12411477] and ox kidney [PMID 11752427] has revealed that the E2 inner core is surrounded by an outer shell of E1 and E3 components, with the lipoyl domains confined to the annular space between them where they must make successive journeys between the three types of active sites (E1-E3), which are physically far apart [PMID 12795594]. About This Pathway In eukaryotes the mitochondrial glycine cleavage complex (glycine decarboxylase complex) is a loosely-associated multienzyme complex that catalyzes the oxidative cleavage of glycine to carbon dioxide, ammonia, and a methylene group, in a multistep reaction (in [PMID 15791207]). The methylene group, carried by 5,10-methylenetetrahydropteroyl mono-L-glutamate, enters cellular one-carbon metabolism. In mammals, it is the primary pathway for glycine catabolism [PMID 6402507]. The glycine cleavage complex is composed of four different proteins: the P-protein (EC 1.4.4.2, glycine dehydrogenase (aminomethyl-transferring)); the T-protein (EC 2.1.2.10, aminomethyltransferase); the L-protein (EC 1.8.1.4, dihydrolipoyl dehydrogenase); and the H-protein (lipoyl-carrier protein, a non-enzyme that contains a lipoyl group that interacts successively with the three other components of the complex during the enzymatic reactions. The L-protein (also known as the E3 component) also participates in the pyruvate decarboxylation to acetyl CoA, the 2-oxoglutarate decarboxylation to succinyl-CoA, and the 2-oxoisovalerate decarboxylation to isobutanoyl-CoA multienzyme systems. In plants, this complex is known as the glycine decarboxylase complex and functions in photorespiration. Its components from the mitochondria of Pisum sativum (pea) leaf have been extensively studied [PMID 3080433] and reviewed in [PMID 11286922]. In vertebrates, the components of the glycine cleavage complex from Gallus gallus (chicken) have been well studied [PMID 1993704, 1526969, 1993703]. The glycine cleavage complex is also present in bacteria as shown here for the Escherichia coli glycine cleavage system [PMID 11495998]. In addition, components of the glycine cleavage complex have been characterized in archaea including the T-protein from Pyrococcus horikoshii [PMID 15272174] and the L-protein from halophilic archaebacteria [PMID 6426463, 8655478] (although the role of the L-protein in glycine metabolism in halophiles is unclear [PMID 8655478]). In yeast, studies have been done on the regulation of genes encoding components of the glycine cleavage complex [PMID 12702322]. In humans, non-ketotic hyperglycinemia results from deficiency-causing mutations in the genes encoding P-protein, or T-protein. This autosomal recessively inherited disorder results in accumulation of large amounts of glycine in body fluids such as plasma and cerebrospinal fluid, causing severe neurological symptoms [PMID 16450403] and in [PMID 16051266]. Mutations in gene DLD that encodes L-protein can result in lipoamide dehydrogenase deficiency, a disease with multiple physiological symptoms and significant morbidity [PMID 9934985]. Crystal structures of the components of the glycine cleavage complex have been determined from plant, animal, and bacterial sources. References include: P-protein [PMID 15791207], T-protein [PMID 15272174, 16051266], L-protein [PMID 10806386], and H-protein [PMID 10806386]. The reactions of the glycine cleavage complex are reversible, and also provide a route for glycine biosynthesis (see MetaCyc pathway glycine biosynthesis II).

Reaction steps:
1. glycine + a [glycine-cleavage complex H protein] N6-[(R)-lipoyl]-L-lysine + H+ <=> a [glycine-cleavage complex H protein] N6-aminomethyldihydrolipoyl-L-lysine + CO2 (EC 1.4.4.2; GCVP-RXN)
   enzyme: glycine decarboxylase, encoded by OMERI06G21400, OMERI06G24410, OMERI01G25710, OMERI02G06190, OMERI02G06230
   follows step 3
2. a [glycine-cleavage complex H protein] N6-aminomethyldihydrolipoyl-L-lysine + a tetrahydrofolate <=> a [glycine-cleavage complex H protein] N6-dihydrolipoyl-L-lysine + a 5,10-methylenetetrahydrofolate + ammonium (EC 2.1.2.10; GCVT-RXN)
   enzyme: aminomethyltransferase, encoded by OMERI06G24410, OMERI02G06190, OMERI02G06230
3. a [glycine-cleavage complex H protein] N6-dihydrolipoyl-L-lysine + NAD+ <=> a [glycine-cleavage complex H protein] N6-[(R)-lipoyl]-L-lysine + NADH + H+ (EC 1.8.1.4; RXN-8629)
   enzyme: H-Gcv-protein-(dihydrolipoyl)lysine:NAD+ oxidoreductase, encoded by OMERI06G24410, OMERI02G06190, OMERI02G06230

Genes (5): OMERI06G21400, OMERI06G24410, OMERI01G25710, OMERI02G06190, OMERI02G06230
